# Chemical carcinogenesis - DNA adducts - Mandrillus leucophaeus (drill)
KEGG pathway mleu05204
Organism: Mandrillus leucophaeus (drill) (Eukaryotes > Animals > Mammals > Primates)
Projected from a reference pathway through KEGG orthologs, so not all of it need apply to this organism.
Class: Human Diseases > Cancer: overview

It has been estimated that exposure to environmental chemical carcinogens may contribute significantly to the causation of a sizable fraction, perhaps a majority, of human cancers. Human carcinogens act through a variety of genotoxic and non-genotoxic mechanisms. Genotoxic carcinogens can attack biological macromolecules such as DNA and RNA either directly or indirectly through metabolism, resulting in the formation of adducts with these macromolecules. If DNA adducts escape cellular repair mechanisms and persist, they may lead to miscoding, resulting in permanent mutations. Mutations cause an undefined number of cell changes, translated into aberrant protein expression and in changes in cell cycle control.

## Genes
- 105544992: carbonyl reductase 1 [K00079; EC 1.1.1.184, 1.1.1.189, 1.1.1.197]
- NAT1 (105539373): arylamine N-acetyltransferase 1 isoform X1 [K00622; EC 2.3.1.5]
- NAT2 (105539376): arylamine N-acetyltransferase 2 [K00622; EC 2.3.1.5]
- 105528584: glucuronosyltransferase [K00699; EC 2.4.1.17]
- 105530348: glucuronosyltransferase [K00699; EC 2.4.1.17]
- 105530351: glucuronosyltransferase [K00699; EC 2.4.1.17]
- 105530352: glucuronosyltransferase [K00699; EC 2.4.1.17]
- UGT2A3 (105530354): UDP-glucuronosyltransferase 2A3 [K00699; EC 2.4.1.17]
- 105530355: glucuronosyltransferase [K00699; EC 2.4.1.17]
- 105530356: glucuronosyltransferase [K00699; EC 2.4.1.17]
- 105533285: glucuronosyltransferase [K00699; EC 2.4.1.17]
- 105533286: glucuronosyltransferase [K00699; EC 2.4.1.17]
- 105539813: glucuronosyltransferase [K00699; EC 2.4.1.17]
- 105539817: glucuronosyltransferase [K00699; EC 2.4.1.17]
- 105539862: glucuronosyltransferase [K00699; EC 2.4.1.17]
- 105541223: glucuronosyltransferase [K00699; EC 2.4.1.17]
- 105529921: glutathione S-transferase [K00799; EC 2.5.1.18]
- GSTT2B (105530427): glutathione S-transferase theta-2B isoform X1 [K00799; EC 2.5.1.18]
- 105530428: glutathione S-transferase [K00799; EC 2.5.1.18]
- 105530431: glutathione S-transferase [K00799; EC 2.5.1.18]
- 105530435: glutathione S-transferase [K00799; EC 2.5.1.18]
- 105530941: glutathione S-transferase [K00799; EC 2.5.1.18]
- GSTM4 (105530942): glutathione S-transferase Mu 4 isoform X1 [K00799; EC 2.5.1.18]
- GSTM3 (105531936): glutathione S-transferase Mu 3 [K00799; EC 2.5.1.18]
- GSTO1 (105537816): glutathione S-transferase omega-1 isoform X1 [K00799; EC 2.5.1.18]
- GSTO2 (105537817): glutathione S-transferase omega-2 isoform X1 [K00799; EC 2.5.1.18]
- MGST3 (105539558): microsomal glutathione S-transferase 3 isoform X1 [K00799; EC 2.5.1.18]
- GSTA4 (105540604): glutathione S-transferase A4 isoform X1 [K00799; EC 2.5.1.18]
- 105540605: glutathione S-transferase [K00799; EC 2.5.1.18]
- GSTA5 (105540606): glutathione S-transferase A5 [K00799; EC 2.5.1.18]
- 105540607: glutathione S-transferase [K00799; EC 2.5.1.18]
- 105540608: glutathione S-transferase [K00799; EC 2.5.1.18]
- 105541773: glutathione S-transferase [K00799; EC 2.5.1.18]
- 105542209: glutathione S-transferase [K00799; EC 2.5.1.18]
- MGST2 (105543638): microsomal glutathione S-transferase 2 isoform X1 [K00799; EC 2.5.1.18]
- MGST1 (105547294): microsomal glutathione S-transferase 1 [K00799; EC 2.5.1.18]
- 105550323: glutathione S-transferase [K00799; EC 2.5.1.18]
- 105552459: glutathione S-transferase [K00799; EC 2.5.1.18]
- EPHX1 (105552348): epoxide hydrolase 1 [K01253; EC 3.3.2.9]
- HPGDS (105530611): hematopoietic prostaglandin D synthase [K04097; EC 5.3.99.2, 2.5.1.18]
- CYP1A1 (105530835): cytochrome P450 family 1 subfamily A1 [K07408; EC 1.14.14.1]
- CYP1A2 (105530834): cytochrome P450 family 1 subfamily A2 [K07409; EC 1.14.14.1]
- CYP1B1 (105551910): cytochrome P450 family 1 subfamily B1 [K07410; EC 1.14.14.1]
- 105553702: cytochrome P450 family 2 subfamily C [K07413; EC 1.14.14.1]
- 105553718: cytochrome P450 family 2 subfamily C [K07413; EC 1.14.14.1]
- CYP2E1 (105538035): cytochrome P450 family 2 subfamily E1 [K07415; EC 1.14.14.-]
- SULT2A1 (105531904): bile salt sulfotransferase [K11822; EC 2.8.2.14]
- PTGS2 (105553184): prostaglandin G/H synthase 2 [K11987; EC 1.14.99.1]
- GSTK1 (105546619): glutathione S-transferase kappa 1 isoform X1 [K13299; EC 2.5.1.18]
- HSD11B1L (105530051): hydroxysteroid 11-beta-dehydrogenase 1-like protein isoform X1 [K15680; EC 1.1.1.146]
- HSD11B1 (105536419): corticosteroid 11-beta-dehydrogenase isozyme 1 [K15680; EC 1.1.1.146]
- CYP2A23 (105542152): cytochrome P450 family 2 subfamily A13 [K17685; EC 1.14.14.1]
- CYP2A13 (105542563): cytochrome P450 family 2 subfamily A13 [K17685; EC 1.14.14.1]
- CYP3A4 (105543708): cytochrome P450 family 3 subfamily A4 [K17689; EC 1.14.13.32, 1.14.14.55, 1.14.14.56, 1.14.14.57, 1.14.14.73, 1.14.14.-]
- CYP3A5 (105543710): cytochrome P450 family 3 subfamily A5 [K17690; EC 1.14.14.1]
- CYP3A43 (105543707): cytochrome P450 family 3 subfamily A43 [K17692; EC 1.14.14.1]
- 105535381: cytochrome P450 family 2 subfamily C8 [K17718; EC 1.14.14.1]
- CYP2C8 (105553656): cytochrome P450 family 2 subfamily C8 [K17718; EC 1.14.14.1]
- CYP2C93 (105553690): cytochrome P450 family 2 subfamily C8 [K17718; EC 1.14.14.1]
- CYP2C9 (105534699): cytochrome P450 family 2 subfamily C9 [K17719; EC 1.14.14.51, 1.14.14.52, 1.14.14.53, 1.14.14.-]
- CYP2C19 (105534700): cytochrome P450 family 2 subfamily C9 [K17719; EC 1.14.14.51, 1.14.14.52, 1.14.14.53, 1.14.14.-]
- 105535382: cytochrome P450 family 2 subfamily C9 [K17719; EC 1.14.14.51, 1.14.14.52, 1.14.14.53, 1.14.14.-]
- CYP2C257 (105536626): cytochrome P450 family 2 subfamily C9 [K17719; EC 1.14.14.51, 1.14.14.52, 1.14.14.53, 1.14.14.-]
- CYP2C18 (105545510): cytochrome P450 family 2 subfamily C18 [K17720; EC 1.14.14.1]
- GSTP1 (105544479): glutathione S-transferase P isoform X1 [K23790; EC 2.5.1.18]
